Protein homeostasis > protein quality control > smallHsp holdase chaperone activities
Physcomitrium patens, MapMan bin assignment (PLAZA 5.0)

Identifier: 19.1.8
Parent bin: Protein homeostasis > protein quality control
Child terms with annotated genes: Protein homeostasis > protein quality control > smallHsp holdase chaperone activities > class-C-II protein (3); Protein homeostasis > protein quality control > smallHsp holdase chaperone activities > class-M-II protein (1)

Protein homeostasis > protein quality control > smallHsp holdase chaperone activities > class-C-II protein (3):
Pp3c21_6510, LOC112290350, Pp3c21_6480

Protein homeostasis > protein quality control > smallHsp holdase chaperone activities > class-M-II protein (1):
- LOC112284848 (small heat shock protein, chloroplastic)
